MapMan bin: RNA processing > organelle machinery > pre-RNA splicing > plastidial RNA splicing > splicing factor (cPTH )
Species: Glycine max
Database: MapMan bin assignment (MapMan store resource 533)
Identifier: 16.6.1.1.13
Parent bin: RNA processing > organelle machinery > pre-RNA splicing > plastidial RNA splicing

Genes assigned to this bin (2):
- LOC100526866 (peptidyl-tRNA hydrolase, mitochondrial)
- LOC100778386 (peptidyl-tRNA hydrolase, chloroplastic)
